One subsystem of AGORA2 Bacillus sp 7 6 55CFAA CT2, a genome-scale metabolic model of Bacillus sp 7 6 55CFAA CT2, version 2.01: 19 reactions and 17 genes.

- Citrate <=> cis-Aconitate + H2O in the cytosol. aconitase (half-reaction A, Citrate hydro-lyase) (EC 4.2.1.3), encoded by HMPREF1014_RS06355 and HMPREF1014_RS06355. MetaNetX MNXR443.
- cis-Aconitate + H2O <=> Isocitrate in the cytosol. aconitase (half-reaction B, Isocitrate hydro-lyase) (EC 4.2.1.3), encoded by HMPREF1014_RS06355 and HMPREF1014_RS06355. MetaNetX MNXR30609.
- Isocitrate => glyoxylate + Succinate in the cytosol. Isocitrate lyase (EC 4.1.3.1), encoded by HMPREF1014_RS17640. MetaNetX MNXR31733.
- FAD + Succinate <=> FADH2 + Fumarate in the cytosol. succinate dehydrogenase (EC 1.3.5.2), encoded by HMPREF1014_RS01890 and HMPREF1014_RS01900 and HMPREF1014_RS01895. MetaNetX MNXR82874.
- Fumarate + Menaquinol 8 => Menaquinone 8 + Succinate in the cytosol. fumarate reductase (EC 1.3.99.1), encoded by HMPREF1014_RS01895 or (unknown gene and HMPREF1014_RS01890 and unknown genes or (HMPREF1014_RS01900 and HMPREF1014_RS01895). MetaNetX MNXR26704.
- Ubiquinone-8 + Succinate => Fumarate + Ubiquinol-8 in the cytosol. succinate dehydrogenase (irreversible) (EC 1.3.5.2), encoded by HMPREF1014_RS01895 or (unknown gene and HMPREF1014_RS01890 and unknown genes or (HMPREF1014_RS01895 and HMPREF1014_RS01900). MetaNetX MNXR69008.
- 2-Demethylmenaquinol 8 + Fumarate => 2-Demethylmenaquinone 8 + Succinate in the cytosol. fumarate reductase (EC 1.3.99.1), encoded by HMPREF1014_RS01895 or (HMPREF1014_RS01890 and unknown genes or (HMPREF1014_RS01900 and HMPREF1014_RS01895). MetaNetX MNXR69006.
- ATP + CoA + Succinate <=> ADP + phosphate + Succinyl-CoA in the cytosol. succinyl-CoA synthetase (ADP-forming) (EC 6.2.1.5), encoded by HMPREF1014_RS05290 and HMPREF1014_RS05295. MetaNetX MNXR4958.
- CO2 + Reduced ferredoxin + Succinyl-CoA <=> 2-Oxoglutarate + CoA + Oxidized ferredoxin + H+ in the cytosol. 2-oxoglutarate synthase (rev) (EC 1.2.7.3), encoded by HMPREF1014_RS05600 or HMPREF1014_RS05605. MetaNetX MNXR84838.
- 2-Oxoglutarate + H+ + Thiamine diphosphate => 3-Carboxy-1-hydroxypropyl-ThPP + CO2 in the cytosol. 2-oxoglutarate dehydrogenase (EC 1.2.4.2), encoded by HMPREF1014_RS18265. MetaNetX MNXR70375.
- 3-Carboxy-1-hydroxypropyl-ThPP + lipoamide <=> S-Succinyldihydrolipoamide + Thiamine diphosphate in the cytosol. 3-Carboxy-1-hydroxypropyl-ThPP:lipoamide (EC 1.2.4.2), encoded by HMPREF1014_RS18265. MetaNetX MNXR79613.
- dihydrolipoamide + Succinyl-CoA => S-Succinyldihydrolipoamide + CoA in the cytosol. succinyl-CoA:enzyme N6-(dihydrolipoyl)lysine S-succinyltransferase, irreversible, encoded by HMPREF1014_RS18260.
- Fumarate + Ubiquinol-8 => Ubiquinone-8 + Succinate in the cytosol. fumarate reductase (EC 1.3.99.1), no gene assigned.
- Fumarate + H2O <=> L-malate in the cytosol. Fumarase (EC 4.2.1.2), encoded by HMPREF1014_RS25395 or HMPREF1014_RS20515. Rhea 12463; KEGG R01082; MetaNetX MNXR99705.
- L-malate + NAD+ <=> H+ + NADH + Oxaloacetate in the cytosol. Malate Dehydrogenase (EC 1.1.1.299, 1.1.1.37), encoded by HMPREF1014_RS01500. Rhea 21435; KEGG R00342; MetaNetX MNXR101439.
- Citrate + CoA + H+ <=> Acetyl-CoA + H2O + Oxaloacetate in the cytosol. Oxaloacetate synthase, reversible (EC 2.3.3.1, 2.3.3.3, 4.1.3.7), encoded by HMPREF1014_RS01490. MetaNetX MNXR1298.
- ATP + Oxaloacetate => ADP + CO2 + Phosphoenolpyruvate in the cytosol. phosphoenolpyruvate carboxykinase (EC 4.1.1.49), encoded by HMPREF1014_RS00605.
- L-malate + NAD+ => CO2 + NADH + Pyruvate in the cytosol. malic enzyme (NAD) (EC 1.1.1.38), encoded by HMPREF1014_RS09155. MetaNetX MNXR3470.
- FADH2 + Ubiquinone-8 <=> FAD + Ubiquinol-8 in the cytosol. succinate dehyrdogenase (EC 1.3.99.1), encoded by (HMPREF1014_RS01900 and HMPREF1014_RS01895) or HMPREF1014_RS01890. MetaNetX MNXR84240.

Genes: HMPREF1014_RS18265, HMPREF1014_RS06355, HMPREF1014_RS01895, HMPREF1014_RS01890, HMPREF1014_RS01900, HMPREF1014_RS25395, HMPREF1014_RS20515, HMPREF1014_RS17640, HMPREF1014_RS01500, HMPREF1014_RS09155, HMPREF1014_RS01490, HMPREF1014_RS05600, HMPREF1014_RS05605, HMPREF1014_RS00605, HMPREF1014_RS05290, HMPREF1014_RS05295, HMPREF1014_RS18260

Subsystem: Citric acid cycle